One subsystem of Gut microbiome atlas model msp_0766, a genome-scale metabolic model of unclassified Oscillibacter (metagenomic species pangenome msp_0766): 3 reactions.
The model file names no subsystems; reactions are grouped by the subsystem or pathway that their identifiers have in BiGG, VMH, KEGG or MetaCyc, so a group may be only a fragment of its pathway.

1. 3-Oxopropanoate:NAD+ oxidoreductase (decarboxylating,, EC 1.2.1.18, 1.2.1.27
   NAD + CoA + 3-Oxopropanoate => NADH + CO2 + Acetyl-CoA  (cytosol)

2. 3-Oxopropanoate:NADP+ oxidoreductase (decarboxylating,, EC 1.2.1.18
   NADP + CoA + 3-Oxopropanoate => NADPH + CO2 + Acetyl-CoA  (cytosol)

3. Propanoyl-CoA:(acceptor) 2,3-oxidoreductase, EC 1.3.99.3
   Acrylyl-CoA + FADH2 => FAD + Propionyl-CoA  (cytosol)

Subsystem: beta-Alanine metabolism